Organism: Zea mays Ky21
Source: MaizeGDB_E2P2_Ky21 E2P2 pathway table (computationally predicted pathway/genome database)

Reaction steps:
1. geranylgeranyl diphosphate => 9α-copalyl diphosphate (EC 5.5.1.14)
   enzyme: syn-copalyl-diphosphate synthase, encoded by Zm00031ab432740
2. 9α-copalyl diphosphate => stemod-13(17)-ene + diphosphate (EC 4.2.3.34)
   enzyme: stemod-13(17)-ene synthase, encoded by Zm00031ab049020
3. stemod-13(17)-ene + a reduced [NADPH-hemoprotein reductase] + dioxygen => 9β-stemod-13(17)-en-19-ol + an oxidized [NADPH-hemoprotein reductase] + H2O
   no enzyme is linked to this step in the database
4. 9β-stemod-13(17)-en-19-ol + a reduced [NADPH-hemoprotein reductase] + dioxygen => 9β-stemod-13(17)-en-19-al + an oxidized [NADPH-hemoprotein reductase] + 2 H2O
   no enzyme is linked to this step in the database
5. 9β-stemod-13(17)-en-19-al + a reduced [NADPH-hemoprotein reductase] + dioxygen => 9β-stemod-13(17)-en-19-oate + an oxidized [NADPH-hemoprotein reductase] + H2O
   no enzyme is linked to this step in the database
6. stemod-13(17)-ene + 3 reduced [NADPH-hemoprotein reductase] + 3 dioxygen => 9β-stemod-13(17)-en-19-oate + 3 oxidized [NADPH-hemoprotein reductase] + 4 H2O (EC 1.14.14.111)
   no enzyme is linked to this step in the database
   follows step 2
7. 9α-copalyl diphosphate => stemar-13-ene + diphosphate (EC 4.2.3.33)
   enzyme: stemar-13-ene synthase, encoded by Zm00031ab182630
   follows step 1
8. 9α-copalyl diphosphate => (-)-9β-pimara-7,15-diene + diphosphate (EC 4.2.3.35)
   no enzyme is linked to this step in the database
   follows step 1
9. geranylgeranyl diphosphate => (-)-ent-copalyl diphosphate (EC 5.5.1.13)
   enzyme: ent-copalyl diphosphate synthase, encoded by Zm00031ab021730, Zm00031ab050070, Zm00031ab173310, Zm00031ab173360
10. (-)-ent-copalyl diphosphate => ent-sandaracopimaradiene + diphosphate (EC 4.2.3.29)
   no enzyme is linked to this step in the database
11. (-)-ent-copalyl diphosphate => ent-cassa-12,15-diene + diphosphate (EC 4.2.3.28)
   no enzyme is linked to this step in the database
   follows step 9
12. (-)-ent-copalyl diphosphate => ent-pimara-8(14),15-diene + diphosphate (EC 4.2.3.30)
   enzyme: ent-pimara-8(14),15-diene synthase, encoded by Zm00031ab138180
   follows step 9

Genes (8): Zm00031ab432740, Zm00031ab049020, Zm00031ab182630, Zm00031ab021730, Zm00031ab050070, Zm00031ab173310, Zm00031ab173360, Zm00031ab138180

Pathway name: diterpene phytoalexins precursors biosynthesis

Identifier: PWY-2981
Pathway class: Diterpenoid Biosynthesis; Terpenoid Phytoalexin Biosynthesis
Expected taxonomic range: Poaceae
Expected taxonomic range: Poaceae
References: PMID 15341631, 14675427, 15280039, 16215852, 11149940

Summary (from the reference record of this pathway):
General information: Phytoalexins are low-molecular weight compounds that are synthesized and accumulated in plants after exposure to microorganisms. They have been suggested to serve as plant antibiotics in the defense systems of plants [PMID 11149940]. Biosynthesis of phytoalexins is induced in infected leaves of rice plants. Four structurally distinct types of polycyclic diterpenes, oryzalexins A-F, (-)-phytocassanes A-E, momilactones A and B, and oryzalexin S, have been identified as phytoalexins in the infected rice leaves. The diterpenes ent-cassa-12,15-diene, ent-sandaracopimara-8(14),15-diene, 9β-pimara-7,15-diene and stemar-13-ene are thought to be the precursors to phytocassanes A-E, oryzalexins A-F, momilactones A&B and oryzalexin S, respectively [PMID 14675427]. About this pathway: This branched pathways starts with the cyclization of geranylgeranyl diphosphate into ent-copalyl diphosphate and syn-copalyl diphosphate. The catalytic conversion of these two compounds into the four diterpene hydrocarbons is achieved by diterpene cyclases thought to play key roles in the biosynthesis of rice diterpenoid phytoalexins.
